AMP biosynthesis via salvage pathway in Gallionella capsiferriformans ES-2

Class: Purine metabolism. Proteins placed by automatic annotation (unreviewed entries).

Sub-pathway: AMP from ADP
Step 1 of 1: adenylate kinase (EC 2.7.4.3). Genes: adk (Galf_0657, D9SD09)
  AMP + ATP = 2 ADP [RHEA:12973]

Sub-pathway: AMP from adenine
Step 1 of 1: adenine phosphoribosyltransferase (EC 2.4.2.7). Genes: apt (Galf_0617, D9SCX0)
  AMP + diphosphate = 5-phospho-alpha-D-ribose 1-diphosphate + adenine [RHEA:16609]
